A KEGG organism pathway
Organism: Sporosarcina pasteurii (Prokaryotes > Bacteria > Bacilli > Sporosarcina)
The steps and any description are KEGG's general ones. This genome's genes are matched to them by orthology.
Only part of this genome's gene assignments is listed here.

[Reaction sequence 1 (genes listed for only part of it)]
1) L-Tryptophan => L-Formylkynurenine. L-Tryptophan + Oxygen <=> L-Formylkynurenine (R00678, EC 1.13.11.11). Catalysed by tryptophan 2,3-dioxygenase: kynA (E2C16_13870).
2) L-Formylkynurenine => L-Kynurenine. L-Formylkynurenine + H2O <=> Formate + L-Kynurenine (R01959, EC 3.5.1.9). Catalysed by arylformamidase: E2C16_12590, kynB (E2C16_13865).
3) L-Kynurenine => 3-Hydroxy-L-kynurenine. Reaction R01960.
4) 3-Hydroxy-L-kynurenine => 3-Hydroxyanthranilate. 3-Hydroxy-L-kynurenine + H2O <=> 3-Hydroxyanthranilate + L-Alanine (R02668, EC 3.7.1.3). Catalysed by kynureninase: kynU (E2C16_13860).
5) 3-Hydroxyanthranilate => 2-Amino-3-carboxymuconate semialdehyde. Reaction R02665.
6) 2-Amino-3-carboxymuconate semialdehyde => 2-Aminomuconate semialdehyde. 2-Amino-3-carboxymuconate semialdehyde <=> 2-Aminomuconate semialdehyde + CO2 (R04323, EC 4.1.1.45). Catalysed by aminocarboxymuconate-semialdehyde decarboxylase: E2C16_04480.
7) 2-Aminomuconate semialdehyde => 2-Aminomuconate. 2-Aminomuconate semialdehyde + NAD+ + H2O <=> 2-Aminomuconate + H+ + NADH (R03889, EC 1.2.1.32). Catalysed by aminomuconate-semialdehyde/2-hydroxymuconate-6-semialdehyde dehydrogenase: E2C16_04445, E2C16_12265.

[Further reactions]
- 3-Hydroxyanthranilate => Cinnavalininate. 2 3-Hydroxyanthranilate + 4 Oxygen <=> Cinnavalininate + 2 Superoxide + 2 Hydrogen peroxide + 2 H+ (R02670, EC 1.11.1.6). Catalysed by catalase: E2C16_05215, E2C16_08905, E2C16_15355.
- Indole-3-acetaldehyde => Indole-3-acetate. Indole-3-acetaldehyde + NAD+ + H2O <=> Indole-3-acetate + NADH + H+ (R02678, EC 1.2.1.3). Catalysed by aldehyde dehydrogenase (NAD+): E2C16_09500.
- (Indol-3-yl)acetamide => Indole-3-acetate. (Indol-3-yl)acetamide + H2O <=> Indole-3-acetate + Ammonia (R03096, EC 3.5.1.4). Catalysed by amidase: E2C16_12060.
- L-Formylkynurenine => Formylanthranilate. L-Formylkynurenine + H2O <=> Formylanthranilate + L-Alanine (R03936, EC 3.7.1.3). Catalysed by kynureninase: kynU.
- Formylanthranilate => Anthranilate. Formylanthranilate + H2O <=> Formate + Anthranilate (R00988, EC 3.5.1.9). Catalysed by arylformamidase: E2C16_12590, kynB.
- L-Kynurenine => Anthranilate. L-Kynurenine + H2O <=> Anthranilate + L-Alanine (R00987, EC 3.7.1.3). Catalysed by kynureninase: kynU.
- 2-Oxoadipate => Glutaryl-CoA. 2-Oxoadipate + CoA + NAD+ <=> Glutaryl-CoA + CO2 + NADH + H+ (R01933, EC 1.2.1.-). Catalysed by dihydrolipoyl dehydrogenase: lpdA (E2C16_05925), lpdA (E2C16_09320); 2-oxoglutarate dehydrogenase E2 component (dihydrolipoamide succinyltransferase): odhB (E2C16_05400).
- Acetoacetyl-CoA => Acetyl-CoA. 2 Acetyl-CoA <=> CoA + Acetoacetyl-CoA (R00238, EC 2.3.1.9). Catalysed by acetyl-CoA C-acetyltransferase: E2C16_03555, E2C16_03570, E2C16_08165, E2C16_11675, E2C16_15555.
- 5-Hydroxy-N-formylkynurenine => 5-Hydroxykynurenine. 5-Hydroxy-N-formylkynurenine + H2O <=> 5-Hydroxykynurenine + Formate (R04911, EC 3.5.1.9). Catalysed by arylformamidase: E2C16_12590, kynB.
- 5-Hydroxyindoleacetaldehyde => 5-Hydroxyindoleacetate. 5-Hydroxyindoleacetaldehyde + NAD+ + H2O <=> 5-Hydroxyindoleacetate + H+ + NADH (R04903, EC 1.2.1.3). Catalysed by aldehyde dehydrogenase (NAD+): E2C16_09500.

Name of this pathway: Tryptophan metabolism - Sporosarcina pasteurii
KEGG pathway spae00380
Class: Metabolism > Amino acid metabolism
